One subsystem of EMBL GEMs Bifidobacterium cuniculi LMG 10738, a genome-scale metabolic model of Bifidobacterium cuniculi LMG 10738: 7 reactions and 9 genes.
The model file names no subsystems; reactions are grouped by the subsystem or pathway that their identifiers have in BiGG, VMH, KEGG or MetaCyc, so a group may be only a fragment of its pathway.

1. D-serine dehydrogenase
   NADP+ + D-Serine <-> 2-Aminomalonate semialdehyde + H+ + NADPH  (cytosol)
   Genes: WP_033515963.1

2. L-serine dehydrogenase, EC 1.1.1.276
   NADP+ + L-Serine <-> 2-Aminomalonate semialdehyde + H+ + NADPH  (cytosol)
   Genes: WP_033515963.1

3. Glycerate kinase, EC 2.7.1.31
   ATP + (R)-Glycerate -> D-Glycerate 2-phosphate + ADP + H+  (cytosol)
   Genes: WP_033514871.1

4. Phosphoglycerate dehydrogenase, EC 1.1.1.95
   3-Phospho-D-glycerate + NAD+ -> 3-Phosphohydroxypyruvate + H+ + NADH  (cytosol)
   Genes: WP_033514783.1 or WP_081895563.1

5. Phosphoserine transaminase, EC 2.6.1.52
   3-Phosphohydroxypyruvate + L-Glutamate -> 2-Oxoglutarate + O-Phospho-L-serine  (cytosol)
   Genes: WP_033517947.1

6. Phosphoserine phosphatase (L-serine), EC 3.1.3.3
   H2O + O-Phospho-L-serine -> Phosphate + L-Serine  (cytosol)
   Genes: WP_033515865.1 or WP_033516688.1

7. L-serine deaminase, EC 4.3.1.19
   L-Serine -> Ammonium + Pyruvate  (cytosol)
   Genes: WP_033515489.1 or WP_033518179.1

Genes: WP_033515963.1, WP_033514871.1, WP_033514783.1, WP_081895563.1, WP_033517947.1, WP_033515865.1, WP_033516688.1, WP_033515489.1, WP_033518179.1

Subsystem: Glycine and Serine Metabolism